Phytic acid biosynthesis (lipid-independent)

Organism: Glycine soja
Source: Plant Reactome R-GSO-1119434; GO: obsolete myo-inositol hexakisphosphate biosynthetic process, lipid-independent (GO:0033548)

Inferred computationally, by protein orthology, from the curated rice pathway; names of forms and residue numbers follow that pathway's proteins.

Part of: Phytic acid biosynthesis

Steps, following the curated links (steps without a link are placed after those that make their inputs):

Step 1. Conversion of InsP3 into InsP4
I(3,4,6)P3 + ATP -> I(3,4,5,6)P4 + ADP
Compartment: cytosol
Catalyst: ITPK, inositol-1,3,4-trisphosphate 5-kinase activity (EC 2.7.1.159)
Where:
  I(3,4,6)P3 = 1D-myo-inositol 3,4,6-trisphosphate
  I(3,4,5,6)P4 = 1D-myo-inositol 3,4,5,6-tetrakisphosphate(8-)
  ITPK = any of Homologues of ITPK1, Homologues of ITPK5, Homologues of ITPK6
  Homologues of ITPK1 = any of LOC114403913, LOC114369542
  Homologues of ITPK5 = any of LOC114393824, LOC114390544
  Homologues of ITPK6 = any of LOC114382524, LOC114396768
Followed by: step 2

Step 2. Conversion of InsP4 into InsP5
I(3,4,5,6)P4 + ATP -> I(1,3,4,5,6)P5 + ADP
Compartment: cytosol
Catalyst: ITPK, inositol-3,4,5,6-tetrakisphosphate 1-kinase activity (EC 2.7.1.134)
Where:
  I(1,3,4,5,6)P5 = myo-inositol 1,3,4,5,6-pentakisphosphate(10-)

Step 3. Conversion of Glu-6P into Inositol-3P
Glc6P -> I3P
Compartment: cytosol
Catalyst: Homologues of MIPS1, inositol-3-phosphate synthase activity (EC 5.5.1.4)
Where:
  Glc6P = D-glucopyranose 6-phosphate
  I3P = 1D-myo-inositol 3-phosphate
  Homologues of MIPS1 = any of LOC114382240, LOC114413133, LOC114396368, LOC114421884

Step 4. Conversion of Inositol-3P into Myo-Inositol
I3P + H2O -> Ins + Pi
Compartment: cytosol
Catalyst: Homologues of IMP-1, inositol monophosphate 1-phosphatase activity (EC 3.1.3.25)
Where:
  Ins = myo-inositol
  Homologues of IMP-1 = any of LOC114367021, LOC114420225, LOC114388732

Members (13): LOC114367021, LOC114369542, LOC114382240, LOC114382524, LOC114388732, LOC114390544, LOC114393824, LOC114396368, LOC114396768, LOC114403913, LOC114413133, LOC114420225, LOC114421884